Organism: Vibrio astriarenae. Proteins placed by automatic annotation (unreviewed entries).

Sub-pathway: glycerone phosphate from L-rhamnose
Step 1 of 3: L-rhamnose isomerase (EC 5.3.1.14). Genes: rhaA (GT360_18180, A0A7Z2T764)
  L-rhamnopyranose = L-rhamnulose [RHEA:23160]
Step 3 of 3: rhamnulose-1-phosphate aldolase (EC 4.1.2.19). Genes: rhaD (GT360_18175, A0A7Z2T6X5)
  L-rhamnulose 1-phosphate = (S)-lactaldehyde + dihydroxyacetone phosphate [RHEA:19689]

Pathway: L-rhamnose degradation (carbohydrate degradation) in Vibrio astriarenae.
